L-cysteine biosynthesis in Actibacterium atlanticum

Class: Amino-acid biosynthesis. Proteins placed by automatic annotation (unreviewed entries).

Sub-pathway: L-cysteine from L-serine
Step 1 of 2: serine O-acetyltransferase (EC 2.3.1.30). Genes: ATO10_02100 (A0A058ZPI8)
  L-serine + acetyl-CoA = O-acetyl-L-serine + CoA [RHEA:24560]
